Organism: Algoriphagus boritolerans DSM 17298 = JCM 18970. Proteins placed by automatic annotation (unreviewed entries).

Sub-pathway: D-alanine from L-alanine
Step 1 of 1: alanine racemase (EC 5.1.1.1). Genes: SAMN03080598_02937 (A0A1H5YCD7)
  L-alanine = D-alanine [RHEA:20249]

Pathway: D-alanine biosynthesis (amino-acid biosynthesis) in Algoriphagus boritolerans DSM 17298 = JCM 18970.
